# Chloroalkane and chloroalkene degradation - Pseudomonas tructae
KEGG pathway ptk00625
Organism: Pseudomonas tructae (Prokaryotes > Bacteria > other Gammaproteobacteria > Pseudomonas)
Projected from a reference pathway through KEGG orthologs, so not all of it need apply to this organism.
Class: Metabolism > Xenobiotics biodegradation and metabolism

Reactions
Formaldehyde => Formate. Formaldehyde + NAD+ + H2O <=> Formate + NADH + H+ (R00604, EC 1.2.1.46). Catalysed by glutathione-independent formaldehyde dehydrogenase: fdhA (EXN22_25620).
Chloroacetaldehyde => Chloroacetic acid. Chloroacetaldehyde + NAD+ + H2O <=> Chloroacetic acid + NADH + H+ (R05286, EC 1.2.1.3). Catalysed by aldehyde dehydrogenase (NAD+): EXN22_14845.
trans-3-Chloro-2-propene-1-ol => trans-3-Chloroallyl aldehyde. trans-3-Chloro-2-propene-1-ol + NAD+ <=> trans-3-Chloroallyl aldehyde + NADH + H+ (R05233, EC 1.1.1.1). Catalysed by S-(hydroxymethyl)glutathione dehydrogenase / alcohol dehydrogenase: EXN22_07535; alcohol dehydrogenase: yiaY (EXN22_13420).
trans-3-Chloroallyl aldehyde => trans-3-Chloroacrylic acid. trans-3-Chloroallyl aldehyde + H2O <=> trans-3-Chloroacrylic acid + 2 H+ (R05237, EC 1.2.1.3). Catalysed by aldehyde dehydrogenase (NAD+): EXN22_14845.
cis-3-Chloro-2-propene-1-ol => cis-3-Chloroallyl aldehyde. cis-3-Chloro-2-propene-1-ol + NAD+ <=> cis-3-Chloroallyl aldehyde + NADH + H+ (R05234, EC 1.1.1.1). Catalysed by S-(hydroxymethyl)glutathione dehydrogenase / alcohol dehydrogenase: EXN22_07535; alcohol dehydrogenase: yiaY.
cis-3-Chloroallyl aldehyde => cis-3-Chloroacrylic acid. cis-3-Chloroallyl aldehyde + H2O <=> cis-3-Chloroacrylic acid + 2 H+ (R05238, EC 1.2.1.3). Catalysed by aldehyde dehydrogenase (NAD+): EXN22_14845.
